Organism: Antrodiella citrinella. Proteins placed by automatic annotation (unreviewed entries).

Other members. Genes: EUX98_g3358 (A0A4S4MZI7)

Pathway: purine nucleoside salvage (purine metabolism) in Antrodiella citrinella.
